A KEGG organism pathway
Organism: Osmerus eperlanus (European smelt) (Eukaryotes > Animals > Fishes > other Teleostei)
Projected from a reference pathway through KEGG orthologs, so not all of it need apply to this organism.

Genes:
  cdc34a (134012823): ubiquitin-conjugating enzyme E2 R [K02207; EC 2.3.2.23]
  ube2r2 (134017668): ubiquitin-conjugating enzyme E2 R [K02207; EC 2.3.2.23]
  cdc34b (134036278): ubiquitin-conjugating enzyme E2 R [K02207; EC 2.3.2.23]
  uba52 (134011098): ubiquitin-large subunit ribosomal protein L40e [K02927]
  rps27a (134022568): ubiquitin-small subunit ribosomal protein S27Ae [K02977]
  skp1 (134013589): (RefSeq) S-phase kinase-associated protein 1 [K03094]
  traf6 (134027638): (RefSeq) TNF receptor-associated factor 6 [K03175; EC 2.3.2.27]
  uba7 (134018427): ubiquitin-activating enzyme E1 [K03178; EC 6.2.1.45]
  uba1 (134018504): ubiquitin-activating enzyme E1 [K03178; EC 6.2.1.45]
  cul1b (134035385): cullin 1 [K03347]
  cul1a (134036314): cullin 1 [K03347]
  anapc1 (134022788): anaphase-promoting complex subunit 1 [K03348]
  anapc2 (134038763): anaphase-promoting complex subunit 2 [K03349]
  cdc27 (134015877): anaphase-promoting complex subunit 3 [K03350]
  anapc4 (134010841): anaphase-promoting complex subunit 4 [K03351]
  anapc5 (134015268): anaphase-promoting complex subunit 5 [K03352]
  cdc16 (134017639): anaphase-promoting complex subunit 6 [K03353]
  anapc7 (134015094): anaphase-promoting complex subunit 7 [K03354]
  cdc23 (134013993): anaphase-promoting complex subunit 8 [K03355]
  anapc10 (134016281): anaphase-promoting complex subunit 10 [K03357]
  anapc11 (134008652): anaphase-promoting complex subunit 11 [K03358]
  cdc26 (134034425): anaphase-promoting complex subunit 12 [K03359]
  fbxw11a (134032090): F-box and WD-40 domain protein 1/11 [K03362]
  fbxw11b (134039918): F-box and WD-40 domain protein 1/11 [K03362]
  cdc20 (134036065): cell division cycle 20, cofactor of APC complex [K03363]
  fzr1b (134037068): fizzy-related protein homolog [K03364]
  134037111: fizzy-related protein homolog [K03364]
  rbx1 (134035250): E3 ubiquitin-protein ligase RBX1 [K03868; EC 2.3.2.32]
  cul2 (134035087): cullin 2 [K03870]
  vhl (134029621): von Hippel-Lindau disease tumor supressor [K03871]
  eloca (134035179): elongin-C [K03872]
  134031759: elongin-B [K03873]
  elob (134040912): elongin-B [K03873]
  skp2 (134033985): F-box and leucine-rich repeat protein 1 (S-phase kinase-associated protein 2) [K03875]
  map3k1 (134033476): (RefSeq) mitogen-activated protein kinase kinase kinase 1 [K04416; EC 2.7.11.25]
  siah1 (134021323): E3 ubiquitin-protein ligase SIAH1 [K04506; EC 2.3.2.27]
  ube2l3b (134011804): ubiquitin-conjugating enzyme E2 L3 [K04552; EC 2.3.2.23]
  134038560: ubiquitin-conjugating enzyme E2 L3 [K04552; EC 2.3.2.23]
  ube2g2 (134017293): ubiquitin-conjugating enzyme E2 G2 [K04555; EC 2.3.2.23]
  prkn (134022364): (RefSeq) E3 ubiquitin-protein ligase parkin [K04556; EC 2.3.2.31]
  134032597: ubiquitin-conjugating enzyme (huntingtin interacting protein 2) [K04649; EC 2.3.2.23]
  ube2kb (134033395): ubiquitin-conjugating enzyme (huntingtin interacting protein 2) [K04649; EC 2.3.2.23]
  smurf2 (134008895): (RefSeq) LOW QUALITY PROTEIN: E3 ubiquitin-protein ligase SMURF2 [K04678; EC 2.3.2.26]
  smurf1 (134039553): (RefSeq) E3 ubiquitin-protein ligase SMURF1 isoform X1 [K04678; EC 2.3.2.26]
  socs1a (134008650): suppressor of cytokine signaling 1 [K04694]
  socs1b (134009084): suppressor of cytokine signaling 1 [K04694]
  socs3a (134009206): suppressor of cytokine signaling 3 [K04696]
  socs3b (134030875): suppressor of cytokine signaling 3 [K04696]
  pias1b (134021506): E3 SUMO-protein ligase PIAS1 [K04706; EC 2.3.2.-]
  134028020: E3 SUMO-protein ligase PIAS1 [K04706; EC 2.3.2.-]
  cbl (134029147): (RefSeq) E3 ubiquitin-protein ligase CBL [K04707; EC 2.3.2.27]
  134039445: LOW QUALITY PROTEIN: E3 ubiquitin-protein ligase CBL-like [K04707; EC 2.3.2.27]
  xiap (134033006): E3 ubiquitin-protein ligase XIAP [K04725; EC 2.3.2.27]
  wwp2 (134020905): NEDD4-like E3 ubiquitin-protein ligase WWP2 [K05630; EC 2.3.2.26]
  134019217: E3 ubiquitin-protein ligase Itchy-like [K05632; EC 2.3.2.26]
  itcha (134019310): (RefSeq) itchy E3 ubiquitin protein ligase a isoform X1 [K05632; EC 2.3.2.26]
  134035284: NEDD4-like E3 ubiquitin-protein ligase WWP1 isoform X1 [K05633; EC 2.3.2.26]
  mdm2 (134037578): (RefSeq) E3 ubiquitin-protein ligase Mdm2 [K06643; EC 2.3.2.27]
  ube2c (134019386): ubiquitin-conjugating enzyme E2 C [K06688; EC 2.3.2.23]
  ube2d4 (134012204): ubiquitin-conjugating enzyme E2 D [K06689; EC 2.3.2.23]
  134013645: ubiquitin-conjugating enzyme E2 D [K06689; EC 2.3.2.23]
  134022608: ubiquitin-conjugating enzyme E2 D [K06689; EC 2.3.2.23]
  ube2d3 (134026408): ubiquitin-conjugating enzyme E2 D [K06689; EC 2.3.2.23]
  ube2d1b (134031831): ubiquitin-conjugating enzyme E2 D [K06689; EC 2.3.2.23]
  134032190: ubiquitin-conjugating enzyme E2 D [K06689; EC 2.3.2.23]
  ube2d2 (134032257): ubiquitin-conjugating enzyme E2 D [K06689; EC 2.3.2.23]
  134011985: Rho-related BTB domain-containing protein 1/2 [K07868]
  rhobtb4 (134015009): Rho-related BTB domain-containing protein 1/2 [K07868]
  rhobtb1 (134031420): Rho-related BTB domain-containing protein 1/2 [K07868]
  134007550: midline 1 [K08285; EC 2.3.2.27]
  mid1 (134017256): midline 1 [K08285; EC 2.3.2.27]
  ubc (134038686): ubiquitin B/C [K08770]
  ubb (134039440): ubiquitin B/C [K08770]
  stub1 (134031040): (RefSeq) E3 ubiquitin-protein ligase CHIP [K09561; EC 2.3.2.27]
  fbxo2 (134025656): F-box protein 2 [K10099]
  ddb2 (134021513): DNA damage-binding protein 2 [K10140]
  cop1 (134036184): E3 ubiquitin-protein ligase RFWD2 [K10143; EC 2.3.2.27]
  rchy1 (134012090): RING finger and CHY zinc finger domain-containing protein 1 [K10144; EC 2.3.2.27]
  fbxw7 (134033439): (RefSeq) F-box/WD repeat-containing protein 7 isoform X1 [K10260]
  fbxw8 (134011717): F-box and WD-40 domain protein 8 [K10264]
  si:rp71-68n21.9 (134017665): kelch-like protein 9/13 [K10447]
  klhl13 (134039461): kelch-like protein 9/13 [K10447]
  keap1b (134008823): kelch-like protein 19 [K10456]
  keap1a (134026321): kelch-like protein 19 [K10456]
  ercc8 (134015182): DNA excision repair protein ERCC-8 [K10570]
  det1 (134021641): de-etiolated-1 [K10571]
  ube2b (134013787): ubiquitin-conjugating enzyme E2 B [K10574; EC 2.3.2.23]
  134015096: ubiquitin-conjugating enzyme E2 G1 [K10575; EC 2.3.2.23]
  ube2g1b (134038496): ubiquitin-conjugating enzyme E2 G1 [K10575; EC 2.3.2.23]
  ube2g1a (134039332): ubiquitin-conjugating enzyme E2 G1 [K10575; EC 2.3.2.23]
  134021727: ubiquitin-conjugating enzyme E2 H [K10576; EC 2.3.2.23]
  ube2h (134037374): ubiquitin-conjugating enzyme E2 H [K10576; EC 2.3.2.23]
  ube2ia (134011156): ubiquitin-conjugating enzyme E2 I [K10577]
  ube2ib (134031153): ubiquitin-conjugating enzyme E2 I [K10577]
  134039260: ubiquitin-conjugating enzyme E2 I [K10577]
  ube2j1 (134024738): ubiquitin-conjugating enzyme E2 J1 [K10578; EC 2.3.2.23]
  ube2m (134036764): ubiquitin-conjugating enzyme E2 M [K10579; EC 2.3.2.34]
  ube2na (134020847): ubiquitin-conjugating enzyme E2 N [K10580; EC 2.3.2.23]
  ube2nb (134037543): ubiquitin-conjugating enzyme E2 N [K10580; EC 2.3.2.23]
  ube2o (134009176): ubiquitin-conjugating enzyme E2 O [K10581; EC 2.3.2.24]
  134021531: ubiquitin-conjugating enzyme E2 Q [K10582; EC 2.3.2.23]
  ube2q1 (134027768): ubiquitin-conjugating enzyme E2 Q [K10582; EC 2.3.2.23]
  ube2ql1 (134040816): ubiquitin-conjugating enzyme E2 Q [K10582; EC 2.3.2.23]
  ube2s (134023629): ubiquitin-conjugating enzyme E2 S [K10583; EC 2.3.2.23]
  ube2z (134036260): ubiquitin-conjugating enzyme E2 Z [K10585; EC 2.3.2.23]
  birc6 (134022183): baculoviral IAP repeat-containing protein 6 (apollon) [K10586; EC 2.3.2.23]
  134007137: ubiquitin-protein ligase E3 A [K10587; EC 2.3.2.26]
  ube3a (134011120): ubiquitin-protein ligase E3 A [K10587; EC 2.3.2.26]
  ube3b (134015453): ubiquitin-protein ligase E3 B [K10588; EC 2.3.2.26]
  ube3c (134034690): ubiquitin-protein ligase E3 C [K10589; EC 2.3.2.26]
  trip12 (134029038): E3 ubiquitin-protein ligase TRIP12 [K10590; EC 2.3.2.26]
  nedd4a (134027754): (RefSeq) E3 ubiquitin-protein ligase NEDD4-like isoform X1 [K10591; EC 2.3.2.26]
  huwe1 (134018556): E3 ubiquitin-protein ligase HUWE1 [K10592; EC 2.3.2.26]
  ubr5 (134023221): E3 ubiquitin-protein ligase EDD1 [K10593; EC 2.3.2.26]
  herc2 (134010838): E3 ubiquitin-protein ligase HERC2 [K10595; EC 2.3.2.26]
  ube4a (134028910): ubiquitin conjugation factor E4 A [K10596; EC 2.3.2.27]
  ube4b (134019402): ubiquitin conjugation factor E4 B [K10597; EC 2.3.2.27]
  ppil2 (134017824): (RefSeq) RING-type E3 ubiquitin-protein ligase PPIL2 [K10598; EC 5.2.1.8]
  ubox5 (134014864): U-box domain-containing protein 5 [K10600; EC 2.3.2.27]
  syvn1 (134032568): E3 ubiquitin-protein ligase synoviolin [K10601; EC 2.3.2.27]
  134023895: E3 ubiquitin-protein ligase NHLRC1 [K10602; EC 2.3.2.27]
  aire (134036515): (RefSeq) LOW QUALITY PROTEIN: autoimmune regulator [K10603]
  mgrn1b (134011010): E3 ubiquitin-protein ligase MGRN1 [K10604; EC 2.3.2.27]
  134031159: breast cancer type 1 susceptibility protein [K10605; EC 2.3.2.27]
  fancl (134022643): E3 ubiquitin-protein ligase FANCL [K10606; EC 2.3.2.27]
  trim32 (134038964): tripartite motif-containing protein 32 [K10607; EC 2.3.2.27]
  trim37 (134039466): tripartite motif-containing protein 37 [K10608; EC 2.3.2.27]
  cul4a (134007706): cullin 4 [K10609]
  cul4b (134032547): cullin 4 [K10609]
  ddb1 (134027909): DNA damage-binding protein 1 [K10610]
  rnf7 (134028912): RING-box protein 2 [K10611]
  herc3 (134034409): E3 ubiquitin-protein ligase HERC3 [K10614; EC 2.3.2.26]
  herc4 (134022452): E3 ubiquitin-protein ligase HERC4 [K10615; EC 2.3.2.26]
  sae1 (134029530): ubiquitin-like 1-activating enzyme E1 A [K10684; EC 6.2.1.45]
  uba2 (134021223): ubiquitin-like 1-activating enzyme E1 B [K10685; EC 6.2.1.45]
  134018967: NEDD8-activating enzyme E1 [K10686; EC 6.2.1.64]
  uba3 (134026717): NEDD8-activating enzyme E1 [K10686; EC 6.2.1.64]
  ube2wb (134034846): ubiquitin-conjugating enzyme E2 W [K10688; EC 2.3.2.23, 2.3.2.25]
  uba6 (134033730): ubiquitin-activating enzyme E1-like protein 2 [K10699; EC 6.2.1.45]
  anapc13 (134014090): anaphase-promoting complex subunit 13 [K12456]
  nedd4l (134033452): (RefSeq) E3 ubiquitin-protein ligase NEDD4-like isoform X1 [K13305; EC 2.3.2.26]
  birc2 (134039969): baculoviral IAP repeat-containing protein 2/3 [K16060]
  birc7 (134018798): baculoviral IAP repeat-containing protein 7/8 [K16061]
  pias2 (134012060): E3 SUMO-protein ligase PIAS2 [K16063; EC 2.3.2.-]
  pias4a (134012886): E3 SUMO-protein ligase PIAS4 [K16065; EC 2.3.2.27]
  ube2e3 (134017764): ubiquitin-conjugating enzyme E2 E [K20217; EC 2.3.2.23]
  ube2e2 (134023330): ubiquitin-conjugating enzyme E2 E [K20217; EC 2.3.2.23]
  134023331: ubiquitin-conjugating enzyme E2 E [K20217; EC 2.3.2.23]
  ube2e1 (134040513): ubiquitin-conjugating enzyme E2 E [K20217; EC 2.3.2.23]
  134040514: ubiquitin-conjugating enzyme E2 E [K20217; EC 2.3.2.23]
  cblb (134039566): (RefSeq) E3 ubiquitin-protein ligase CBL-B-B isoform X1 [K22517; EC 2.3.2.27]
  cblc (134015965): (RefSeq) E3 ubiquitin-protein ligase CBL-C isoform X1 [K22518; EC 2.3.2.27]
  anapc15 (134029202): anaphase-promoting complex subunit 15 [K25228]
  anapc16 (134031909): anaphase-promoting complex subunit 16 [K25229]

Name of this pathway: Ubiquitin mediated proteolysis - Osmerus eperlanus (European smelt)
KEGG pathway oep04120
Class: Genetic Information Processing > Folding, sorting and degradation
